A KEGG organism pathway
Organism: Dinoponera quadriceps (Eukaryotes > Animals > Insects > Hymenoptera)
Projected from a reference pathway through KEGG orthologs, so not all of it need apply to this organism.

Reaction sequence 1:
1. Pyruvate + Thiamin diphosphate => 2-(alpha-Hydroxyethyl)thiamine diphosphate. Pyruvate + Thiamin diphosphate <=> 2-(alpha-Hydroxyethyl)thiamine diphosphate + CO2 (R00014, EC 1.2.4.1). Catalysed by pyruvate dehydrogenase E1 component subunit alpha: 106747483, 106751751; pyruvate dehydrogenase E1 component subunit beta: 106745651, Pdhb (106741338).
2. 2-(alpha-Hydroxyethyl)thiamine diphosphate + Enzyme N6-(lipoyl)lysine <=> [Dihydrolipoyllysine-residue acetyltransferase] S-acetyldihydrolipoyllysine + Thiamin diphosphate (R03270, EC 1.2.4.1). Catalysed by pyruvate dehydrogenase E1 component subunit alpha: 106747483, 106751751; pyruvate dehydrogenase E1 component subunit beta: 106745651, Pdhb.
3. [Dihydrolipoyllysine-residue acetyltransferase] S-acetyldihydrolipoyllysine => Acetyl-CoA + Enzyme N6-(dihydrolipoyl)lysine. Acetyl-CoA + Enzyme N6-(dihydrolipoyl)lysine <=> CoA + [Dihydrolipoyllysine-residue acetyltransferase] S-acetyldihydrolipoyllysine (R02569, EC 2.3.1.12). Catalysed by pyruvate dehydrogenase E2 component (dihydrolipoyllysine-residue acetyltransferase): muc (106747661), 106749916.
  Alternative to steps 1-3: Pyruvate => Acetyl-CoA. Pyruvate + CoA + NAD+ <=> Acetyl-CoA + CO2 + NADH + H+ (R00209, EC 1.2.1.104). Catalysed by pyruvate dehydrogenase E1 component subunit alpha: 106747483, 106751751; pyruvate dehydrogenase E1 component subunit beta: 106745651, Pdhb; dihydrolipoyl dehydrogenase: 106748017; pyruvate dehydrogenase E2 component (dihydrolipoyllysine-residue acetyltransferase): muc, 106749916.
4. Enzyme N6-(dihydrolipoyl)lysine <=> Enzyme N6-(lipoyl)lysine. Enzyme N6-(dihydrolipoyl)lysine + NAD+ <=> Enzyme N6-(lipoyl)lysine + NADH + H+ (R07618, EC 1.8.1.4). Catalysed by dihydrolipoyl dehydrogenase: 106748017.

Reaction sequence 2:
1. Glycine + Lipoylprotein <=> [Protein]-S8-aminomethyldihydrolipoyllysine + CO2 (R03425, EC 1.4.4.2). Catalysed by glycine cleavage system P protein (glycine dehydrogenase): 106745228.
2. [Protein]-S8-aminomethyldihydrolipoyllysine + Tetrahydrofolate <=> Dihydrolipoylprotein + 5,10-Methylenetetrahydrofolate + Ammonia (R04125, EC 2.1.2.10). Catalysed by glycine cleavage system T protein (aminomethyltransferase): 106743134.
3. Dihydrolipoylprotein <=> Lipoylprotein. Dihydrolipoylprotein + NAD+ <=> Lipoylprotein + NADH + H+ (R03815, EC 1.8.1.4). Catalysed by dihydrolipoyl dehydrogenase: 106748017.
4. From the substrate of step 2: Glycine + Tetrahydrofolate => Ammonia + 5,10-Methylenetetrahydrofolate. Glycine + Tetrahydrofolate + NAD+ <=> 5,10-Methylenetetrahydrofolate + Ammonia + CO2 + NADH + H+ (R01221, EC 1.4.1.27). Catalysed by glycine cleavage system P protein (glycine dehydrogenase): 106745228; dihydrolipoyl dehydrogenase: 106748017; glycine cleavage system T protein (aminomethyltransferase): 106743134; glycine cleavage system H protein: ppl (106746760).

Reaction sequence 3:
1. Octanoyl-[acp] => [Glycine cleavage system H]-N6-octanoyl-L-lysine. Octanoyl-[acp] + Glycine cleavage system H <=> [Glycine cleavage system H]-N6-octanoyl-L-lysine + Acyl-carrier protein (R12428, EC 2.3.1.181). Catalysed by lipoyl(octanoyl) transferase 2: Lipt2 (106740951).
2. [Glycine cleavage system H]-N6-octanoyl-L-lysine => Dihydrolipoylprotein. [Glycine cleavage system H]-N6-octanoyl-L-lysine + [Fe-S] cluster scaffold protein carrying a [4Fe-4S]2+ cluster + 2 S-Adenosyl-L-methionine + 2 Reduced [2Fe-2S] ferredoxin + 8 H+ <=> Dihydrolipoylprotein + [Fe-S] cluster scaffold protein + 2 Hydrogen sulfide + 4 Fe2+ + 2 L-Methionine + 2 5'-Deoxyadenosine + 2 Oxidized [2Fe-2S] ferredoxin (R12424, EC 2.8.1.8). Catalysed by lipoyl synthase: Las (106750843).
3. Dihydrolipoylprotein => Enzyme N6-(dihydrolipoyl)lysine. Dihydrolipoylprotein + Lipoyl-carrier protein E2 <=> Glycine cleavage system H + Enzyme N6-(dihydrolipoyl)lysine (R12432, EC 2.3.1.204). Catalysed by lipoyltransferase 1: 106746548, 106746549.

Reaction sequence 4:
1. Octanoyl-[acp] => [Lipoyl-carrier protein E2]-N6-octanoyl-L-lysine. Octanoyl-[acp] + Lipoyl-carrier protein E2 <=> [Lipoyl-carrier protein E2]-N6-octanoyl-L-lysine + Acyl-carrier protein (R12427, EC 2.3.1.181). Catalysed by lipoyltransferase 1: 106746548, 106746549.
2. [Lipoyl-carrier protein E2]-N6-octanoyl-L-lysine => Enzyme N6-(dihydrolipoyl)lysine. [Lipoyl-carrier protein E2]-N6-octanoyl-L-lysine + [Fe-S] cluster scaffold protein carrying a [4Fe-4S]2+ cluster + 2 S-Adenosyl-L-methionine + 2 Reduced [2Fe-2S] ferredoxin + 8 H+ <=> Enzyme N6-(dihydrolipoyl)lysine + [Fe-S] cluster scaffold protein + 2 Hydrogen sulfide + 4 Fe2+ + 2 L-Methionine + 2 5'-Deoxyadenosine + 2 Oxidized [2Fe-2S] ferredoxin (R12423, EC 2.8.1.8). Catalysed by lipoyl synthase: Las.
3. From the substrate of step 1: Octanoyl-[acp] => [Glycine cleavage system H]-N6-octanoyl-L-lysine. Reaction R12428 (Lipt2), as in step 1 of reaction sequence 3.
4. [Glycine cleavage system H]-N6-octanoyl-L-lysine => Dihydrolipoylprotein. Reaction R12424 (Las), as in step 2 of reaction sequence 3.

Further reactions:
  Links Enzyme N6-(dihydrolipoyl)lysine + 2-Methylpropanoyl-CoA and [Dihydrolipoyllysine-residue (2-methylpropanoyl)transferase] S-(2-methylpropanoyl)dihydrolipoyllysine. 2-Methylpropanoyl-CoA + Enzyme N6-(dihydrolipoyl)lysine <=> CoA + [Dihydrolipoyllysine-residue (2-methylpropanoyl)transferase] S-(2-methylpropanoyl)dihydrolipoyllysine (R02662, EC 2.3.1.168). Catalysed by 2-oxoisovalerate dehydrogenase E2 component (dihydrolipoyl transacylase): Dbct (106742843).
  Links Enzyme N6-(dihydrolipoyl)lysine + (S)-2-Methylbutanoyl-CoA and [Dihydrolipoyllysine-residue (2-methylpropanoyl)transferase] S-(2-methylbutanoyl)dihydrolipoyllysine. (S)-2-Methylbutanoyl-CoA + Enzyme N6-(dihydrolipoyl)lysine <=> CoA + [Dihydrolipoyllysine-residue (2-methylpropanoyl)transferase] S-(2-methylbutanoyl)dihydrolipoyllysine (R03174, EC 2.3.1.168). Catalysed by 2-oxoisovalerate dehydrogenase E2 component (dihydrolipoyl transacylase): Dbct.
  Links Enzyme N6-(dihydrolipoyl)lysine + 3-Methylbutanoyl-CoA and [Dihydrolipoyllysine-residue (2-methylpropanoyl)transferase] S-(3-methylbutanoyl)dihydrolipoyllysine. 3-Methylbutanoyl-CoA + Enzyme N6-(dihydrolipoyl)lysine <=> CoA + [Dihydrolipoyllysine-residue (2-methylpropanoyl)transferase] S-(3-methylbutanoyl)dihydrolipoyllysine (R04097, EC 2.3.1.168). Catalysed by 2-oxoisovalerate dehydrogenase E2 component (dihydrolipoyl transacylase): Dbct.
  2-Oxoglutarate + Thiamin diphosphate => 3-Carboxy-1-hydroxypropyl-ThPP. 2-Oxoglutarate + Thiamin diphosphate <=> 3-Carboxy-1-hydroxypropyl-ThPP + CO2 (R00621, EC 1.2.4.2). Catalysed by 2-oxoglutarate dehydrogenase E1 component: Nc73EF (106751138), 106742605.
  3-Carboxy-1-hydroxypropyl-ThPP + Enzyme N6-(lipoyl)lysine <=> [Dihydrolipoyllysine-residue succinyltransferase] S-succinyldihydrolipoyllysine + Thiamin diphosphate (R03316, EC 1.2.4.2). Catalysed by 2-oxoglutarate dehydrogenase E1 component: Nc73EF, 106742605.
  Links Thiamin diphosphate + 3-Methyl-2-oxobutanoic acid and 2-Methyl-1-hydroxypropyl-ThPP. 3-Methyl-2-oxobutanoic acid + Thiamin diphosphate <=> 2-Methyl-1-hydroxypropyl-ThPP + CO2 (R07599, EC 1.2.4.4). Catalysed by 2-oxoisovalerate dehydrogenase E1 component subunit alpha: BckdhA (106751875); 2-oxoisovalerate dehydrogenase E1 component subunit beta: BckdhB (106742952).
  Links 2-Methyl-1-hydroxypropyl-ThPP + Enzyme N6-(lipoyl)lysine and Thiamin diphosphate + [Dihydrolipoyllysine-residue (2-methylpropanoyl)transferase] S-(2-methylpropanoyl)dihydrolipoyllysine. 2-Methyl-1-hydroxypropyl-ThPP + Enzyme N6-(lipoyl)lysine <=> [Dihydrolipoyllysine-residue (2-methylpropanoyl)transferase] S-(2-methylpropanoyl)dihydrolipoyllysine + Thiamin diphosphate (R07600, EC 1.2.4.4). Catalysed by 2-oxoisovalerate dehydrogenase E1 component subunit alpha: BckdhA; 2-oxoisovalerate dehydrogenase E1 component subunit beta: BckdhB.
  Links Thiamin diphosphate + 4-Methyl-2-oxopentanoate and 3-Methyl-1-hydroxybutyl-ThPP. 4-Methyl-2-oxopentanoate + Thiamin diphosphate <=> 3-Methyl-1-hydroxybutyl-ThPP + CO2 (R07601, EC 1.2.4.4). Catalysed by 2-oxoisovalerate dehydrogenase E1 component subunit alpha: BckdhA; 2-oxoisovalerate dehydrogenase E1 component subunit beta: BckdhB.
  Links 3-Methyl-1-hydroxybutyl-ThPP + Enzyme N6-(lipoyl)lysine and Thiamin diphosphate + [Dihydrolipoyllysine-residue (2-methylpropanoyl)transferase] S-(3-methylbutanoyl)dihydrolipoyllysine. 3-Methyl-1-hydroxybutyl-ThPP + Enzyme N6-(lipoyl)lysine <=> [Dihydrolipoyllysine-residue (2-methylpropanoyl)transferase] S-(3-methylbutanoyl)dihydrolipoyllysine + Thiamin diphosphate (R07602, EC 1.2.4.4). Catalysed by 2-oxoisovalerate dehydrogenase E1 component subunit alpha: BckdhA; 2-oxoisovalerate dehydrogenase E1 component subunit beta: BckdhB.
  Links Thiamin diphosphate + (S)-3-Methyl-2-oxopentanoic acid and 2-Methyl-1-hydroxybutyl-ThPP. (S)-3-Methyl-2-oxopentanoic acid + Thiamin diphosphate <=> 2-Methyl-1-hydroxybutyl-ThPP + CO2 (R07603, EC 1.2.4.4). Catalysed by 2-oxoisovalerate dehydrogenase E1 component subunit alpha: BckdhA; 2-oxoisovalerate dehydrogenase E1 component subunit beta: BckdhB.
  Links 2-Methyl-1-hydroxybutyl-ThPP + Enzyme N6-(lipoyl)lysine and Thiamin diphosphate + [Dihydrolipoyllysine-residue (2-methylpropanoyl)transferase] S-(2-methylbutanoyl)dihydrolipoyllysine. 2-Methyl-1-hydroxybutyl-ThPP + Enzyme N6-(lipoyl)lysine <=> [Dihydrolipoyllysine-residue (2-methylpropanoyl)transferase] S-(2-methylbutanoyl)dihydrolipoyllysine + Thiamin diphosphate (R07604, EC 1.2.4.4). Catalysed by 2-oxoisovalerate dehydrogenase E1 component subunit alpha: BckdhA; 2-oxoisovalerate dehydrogenase E1 component subunit beta: BckdhB.
  Thiamin diphosphate + 2-Oxoadipate => 4-Carboxy-1-hydroxybutyryl-ThPP. 2-Oxoadipate + Thiamin diphosphate <=> 4-Carboxy-1-hydroxybutyryl-ThPP + CO2 (R13166, EC 1.2.4.-). Catalysed by 2-oxoadipate dehydrogenase E1 component: 106741705.
  4-Carboxy-1-hydroxybutyryl-ThPP + Enzyme N6-(lipoyl)lysine <=> [Dihydrolipoyllysine-residue succinyltransferase] S-glutaryldihydrolipoyllysine + Thiamin diphosphate (R13167, EC 1.2.4.-). Catalysed by 2-oxoadipate dehydrogenase E1 component: 106741705.
  [Dihydrolipoyllysine-residue succinyltransferase] S-glutaryldihydrolipoyllysine => Enzyme N6-(dihydrolipoyl)lysine + Glutaryl-CoA. Glutaryl-CoA + Enzyme N6-(dihydrolipoyl)lysine <=> CoA + [Dihydrolipoyllysine-residue succinyltransferase] S-glutaryldihydrolipoyllysine (R02571, EC 2.3.1.61). Catalysed by 2-oxoglutarate dehydrogenase E2 component (dihydrolipoamide succinyltransferase): 106740823.
  [Dihydrolipoyllysine-residue succinyltransferase] S-succinyldihydrolipoyllysine => Succinyl-CoA + Enzyme N6-(dihydrolipoyl)lysine. Succinyl-CoA + Enzyme N6-(dihydrolipoyl)lysine <=> CoA + [Dihydrolipoyllysine-residue succinyltransferase] S-succinyldihydrolipoyllysine (R02570, EC 2.3.1.61). Catalysed by 2-oxoglutarate dehydrogenase E2 component (dihydrolipoamide succinyltransferase): 106740823.
  Lipoyl-AMP => Enzyme N6-(lipoyl)lysine. Lipoyl-AMP + Lipoyl-carrier protein E2 <=> Enzyme N6-(lipoyl)lysine + AMP (R12450). Catalysed by lipoyltransferase 1: 106746548, 106746549.

The pathway described above: Lipoic acid metabolism - Dinoponera quadriceps
KEGG pathway dqu00785
Class: Metabolism > Metabolism of cofactors and vitamins

Modules complete in this genome:
  Glycine cleavage system (M00621)
  Pyruvate oxidation, pyruvate => acetyl-CoA (M00307)
  Lipoic acid biosynthesis, eukaryotes, octanoyl-ACP => dihydrolipoyl-H (M00882)
  Lipoic acid biosynthesis, animals and bacteria, octanoyl-ACP => dihydrolipoyl-H => dihydrolipoyl-E2 (M00883)
